Organism: Trifolium pratense
Source: MapMan bin assignment (PLAZA 5.0)

Genes assigned to this bin (1):
- TPR.G29891

MapMan bin: Cytoskeleton organisation > microtubular network > microtubule Tubulin heterodimer formation > Augmin gamma-Tubulin Ring Complex recruiting complex > component AUG2
Identifier: 20.1.2.2.2
Parent bin: Cytoskeleton organisation > microtubular network > microtubule Tubulin heterodimer formation > Augmin gamma-Tubulin Ring Complex recruiting complex
